RNA processing > RNA modification > tRNA methylation > tRNA guanosine-methyltransferase (TRM10)
Amborella trichopoda, MapMan bin assignment (PLAZA 5.0)

Identifier: 16.5.7.11
Parent bin: RNA processing > RNA modification > tRNA methylation

Genes assigned to this bin (1):
- ATR0751G138
